# Cobalamin transport and metabolism - Stratiformator vulcanicus
KEGG pathway svp04980
Organism: Stratiformator vulcanicus (Prokaryotes > Bacteria > Planctomycetota > Stratiformator)
Genes are placed on KEGG's reference pathway by orthology. The organism may not use every step.
Only part of this genome's gene assignments is listed here.
Class: Organismal Systems > Digestive system

[Interactions and regulation (reference wiring, genes placed by orthology)]
* Pan189_41150 [MMAB] activates Cob(II)alamin by binding.

[Genes]
* metH (Pan189_29980): Methionine synthase [K00548; EC 2.1.1.13]
* Pan189_41150: Cob(I)yrinic acid a,c-diamide adenosyltransferase [K00798; EC 2.5.1.17]
